# Protein homeostasis > proteolysis > metallopeptidase activities > FtsH endopeptidase activities > FtsH mitochondrial protease complexes > m-AAA protease heterodimers > component Fts3/10

Organism: Arabidopsis thaliana
Source: MapMan bin assignment (MapMan store resource 532)

Genes assigned to this bin (2):
- ftsh3 (FTSH protease 3)
- ftsh10 (FTSH protease 10)

Identifier: 19.4.5.8.1.2.1
Parent bin: Protein homeostasis > proteolysis > metallopeptidase activities > FtsH endopeptidase activities > FtsH mitochondrial protease complexes > m-AAA protease heterodimers
